beta-Lactam resistance - Mycolicibacterium sarraceniae
KEGG pathway msar01501
Organism: Mycolicibacterium sarraceniae (Prokaryotes > Bacteria > Actinomycetota > Mycolicibacterium)
Genes are placed on KEGG's reference pathway by orthology. The organism may not use every step.
Class: Human Diseases > Drug resistance: antimicrobial

Interactions and regulation (reference wiring, genes placed by orthology):
- MSAR_18960 [nagZ] indirectly inhibits blaI_2.
- blaI_2 represses expression of MSAR_32660 [penP].
- MSAR_32660 [penP] inhibits beta-Lactam antibiotics.
- beta-Lactam antibiotics inhibits pbpB.
- beta-Lactam antibiotics activates MSAR_39060 [blaR1].
- MSAR_39060 [blaR1] inhibits blaI_2.

Genes:
- MSAR_18960: glycosyl hydrolase [K01207; EC 3.2.1.52]
- MSAR_39060: integral membrane protein [K02172]
- blaI_2 (MSAR_39070): transcriptional regulator BlaI [K02171]
- MSAR_32660: beta-lactamase [K17836; EC 3.5.2.6]
- pbpB (MSAR_36200): penicillin-binding protein 2 [K03587; EC 3.4.16.4]

Modules complete in this genome:
- beta-Lactam resistance, Bla system (M00627)
